L-rhamnose degradation in Bacillus safensis

Class: Carbohydrate degradation. Proteins placed by automatic annotation (unreviewed entries).

Sub-pathway: glycerone phosphate from L-rhamnose
Step 1 of 3: L-rhamnose isomerase (EC 5.3.1.14). Genes: rhaA (FX981_03582, A0A5C0WL90)
  L-rhamnopyranose = L-rhamnulose [RHEA:23160]
Step 2 of 3: rhamnulokinase (EC 2.7.1.5). Genes: rhaB (FX981_03581, A0A5C0WKX8)
  L-rhamnulose + ATP = L-rhamnulose 1-phosphate + ADP + H(+) [RHEA:20117]
Step 3 of 3: rhamnulose-1-phosphate aldolase (EC 4.1.2.19). Genes: rhaD (FX981_03590, A0A5C0WMU4)
  L-rhamnulose 1-phosphate = (S)-lactaldehyde + dihydroxyacetone phosphate [RHEA:19689]
